L-histidine biosynthesis in Arthrobacter livingstonensis

Class: Amino-acid biosynthesis. Proteins placed by automatic annotation (unreviewed entries).

Sub-pathway: L-histidine from 5-phospho-alpha-D-ribose 1-diphosphate
Step 1 of 9: ATP phosphoribosyltransferase (EC 2.4.2.17). Genes: hisG (CVV68_09285, A0A2V5LAU7)
  1-(5-phospho-beta-D-ribosyl)-ATP + diphosphate = 5-phospho-alpha-D-ribose 1-diphosphate + ATP [RHEA:18473]
Step 2 of 9: phosphoribosyl-ATP diphosphatase (EC 3.6.1.31). Genes: hisE (CVV68_09280, A0A2V5LCS6)
  1-(5-phospho-beta-D-ribosyl)-ATP + H2O = 1-(5-phospho-beta-D-ribosyl)-5'-AMP + diphosphate + H(+) [RHEA:22828]
Step 3 of 9: phosphoribosyl-AMP cyclohydrolase (EC 3.5.4.19); phosphoribosyl-ATP diphosphatase (EC 3.6.1.31). Genes: hisI (CVV68_09300, A0A2V5LVN3)
  1-(5-phospho-beta-D-ribosyl)-5'-AMP + H2O = 1-(5-phospho-beta-D-ribosyl)-5-[(5-phospho-beta-D-ribosylamino)methylideneamino]imidazole-4-carboxamide [RHEA:20049]
  1-(5-phospho-beta-D-ribosyl)-ATP + H2O = 1-(5-phospho-beta-D-ribosyl)-5'-AMP + diphosphate + H(+) [RHEA:22828]
Step 4 of 9: 1-(5-phosphoribosyl)-5-[(5-phosphoribosylamino)methylideneamino]imidazole-4-carboxamide isomerase (EC 5.3.1.16). Genes: hisA (CVV68_17410, A0A2V5L641)
  1-(5-phospho-beta-D-ribosyl)-5-[(5-phospho-beta-D-ribosylamino)methylideneamino]imidazole-4-carboxamide = 5-[(5-phospho-1-deoxy-D-ribulos-1-ylimino)methylamino]-1-(5-phospho-beta-D-ribosyl)imidazole-4-carboxamide [RHEA:15469]
Step 5 of 9: imidazole glycerol-phosphate synthase (EC 4.3.2.10). Genes: hisF (CVV68_09290, A0A2V5L7Z2)
  5-[(5-phospho-1-deoxy-D-ribulos-1-ylimino)methylamino]-1-(5-phospho-beta-D-ribosyl)imidazole-4-carboxamide + L-glutamine = D-erythro-1-(imidazol-4-yl)glycerol 3-phosphate + 5-amino-1-(5-phospho-beta-D-ribosyl)imidazole-4-carboxamide + L-glutamate + H(+) [RHEA:24793]
Step 5 of 9: imidazole glycerol-phosphate synthase (EC 4.3.2.10); glutaminase (EC 3.5.1.2). Genes: hisH (CVV68_17415, A0A2V5L322)
  5-[(5-phospho-1-deoxy-D-ribulos-1-ylimino)methylamino]-1-(5-phospho-beta-D-ribosyl)imidazole-4-carboxamide + L-glutamine = D-erythro-1-(imidazol-4-yl)glycerol 3-phosphate + 5-amino-1-(5-phospho-beta-D-ribosyl)imidazole-4-carboxamide + L-glutamate + H(+) [RHEA:24793]
  L-glutamine + H2O = L-glutamate + NH4(+) [RHEA:15889]
Step 6 of 9: imidazoleglycerol-phosphate dehydratase (EC 4.2.1.19). Genes: hisB (CVV68_17420, A0A2V5LUM9)
  D-erythro-1-(imidazol-4-yl)glycerol 3-phosphate = 3-(imidazol-4-yl)-2-oxopropyl phosphate + H2O [RHEA:11040]
Step 7 of 9: histidinol-phosphate transaminase (EC 2.6.1.9). Genes: hisC (CVV68_17425, A0A2V5LRW4)
  L-histidinol phosphate + 2-oxoglutarate = 3-(imidazol-4-yl)-2-oxopropyl phosphate + L-glutamate [RHEA:23744]
Step 8 of 9: histidinol-phosphatase (EC 3.1.3.15). Genes: hisN (CVV68_04790, A0A2V5LCN8)
  L-histidinol phosphate + H2O = L-histidinol + phosphate [RHEA:14465]
Step 9 of 9: histidinol dehydrogenase (EC 1.1.1.23). Genes: hisD (CVV68_11815, A0A2V5LUM3)
  L-histidinol + 2 NAD(+) + H2O = L-histidine + 2 NADH + 3 H(+) [RHEA:20641]
